Organism: Porphyromonas cangingivalis. Proteins placed by automatic annotation (unreviewed entries).

Sub-pathway: UMP from uridine
Step 1 of 1: uridine/cytidine kinase (EC 2.7.1.48). Genes: HQ35_10625 (A0A0A2EGY4)
  uridine + ATP = UMP + ADP + H(+) [RHEA:16825]
  cytidine + ATP = CMP + ADP + H(+) [RHEA:24674]

Pathway: UMP biosynthesis via salvage pathway (pyrimidine metabolism) in Porphyromonas cangingivalis.
